Organism: Leptotrichia wadei. Proteins placed by automatic annotation (unreviewed entries).

Sub-pathway: D-glyceraldehyde 3-phosphate and glycerone phosphate from D-glucose
Step 2 of 4: glucose-6-phosphate isomerase (EC 5.3.1.9). Genes: pgi (HMPREF3180_00695, A0A134ALU3)
  alpha-D-glucose 6-phosphate = beta-D-fructose 6-phosphate [RHEA:11816]
Step 3 of 4: 6-phosphofructokinase (EC 2.7.1.11). Genes: pfkA (HMPREF3180_02205, A0A133ZWN3)
  beta-D-fructose 6-phosphate + ATP = beta-D-fructose 1,6-bisphosphate + ADP + H(+) [RHEA:16109]
Step 4 of 4: fructose-bisphosphate aldolase (EC 4.1.2.13). Genes: fda (HMPREF3180_01900, A0A134A017)
  beta-D-fructose 1,6-bisphosphate = D-glyceraldehyde 3-phosphate + dihydroxyacetone phosphate [RHEA:14729]

Sub-pathway: D-glyceraldehyde 3-phosphate from glycerone phosphate
Step 1 of 1: triose-phosphate isomerase (EC 5.3.1.1). Genes: tpiA (HMPREF3180_00786, A0A134AJU5)
  D-glyceraldehyde 3-phosphate = dihydroxyacetone phosphate [RHEA:18585]

Sub-pathway: pyruvate from D-glyceraldehyde 3-phosphate
Step 2 of 5: phosphoglycerate kinase (EC 2.7.2.3). Genes: pgk (HMPREF3180_00755, A0A134AKX4)
  (2R)-3-phosphoglycerate + ATP = (2R)-3-phospho-glyceroyl phosphate + ADP [RHEA:14801]
Step 3 of 5: phosphoglycerate mutase (2,3-diphosphoglycerate-dependent) (EC 5.4.2.11); phosphoglycerate mutase (2,3-diphosphoglycerate-independent) (EC 5.4.2.12). Genes: gpmA (HMPREF3180_02366, A0A133ZVH0), gpmI (HMPREF3180_00966, A0A134AI85)
  (2R)-2-phosphoglycerate = (2R)-3-phosphoglycerate [RHEA:15901]
Step 4 of 5: phosphopyruvate hydratase (EC 4.2.1.11). Genes: eno (HMPREF3180_00414, A0A134ANG0)
  (2R)-2-phosphoglycerate = phosphoenolpyruvate + H2O [RHEA:10164]
Step 5 of 5: pyruvate kinase (EC 2.7.1.40). Genes: HMPREF3180_02206 (A0A133ZWP4)
  pyruvate + ATP = phosphoenolpyruvate + ADP + H(+) [RHEA:18157]

Pathway: glycolysis (carbohydrate degradation) in Leptotrichia wadei.
